Purine nucleoside salvage in Streptococcus bovimastitidis

Class: Purine metabolism. Proteins placed by automatic annotation (unreviewed entries).

Member: purine-nucleoside phosphorylase (EC 2.4.2.1). Genes: A9Q68_01935 (A0A1L8MNK4)
  a purine 2'-deoxy-D-ribonucleoside + phosphate = a purine nucleobase + 2-deoxy-alpha-D-ribose 1-phosphate [RHEA:36431]
